Fatty acid degradation - Maricurvus nonylphenolicus
KEGG pathway mny00071
Organism: Maricurvus nonylphenolicus (Prokaryotes > Bacteria > other Gammaproteobacteria > Maricurvus)
Projected from a reference pathway through KEGG orthologs, so not all of it need apply to this organism.
Only part of this genome's gene assignments is listed here.
Class: Metabolism > Lipid metabolism

beta-Oxidation (module M00087, complete in this genome):
Step 1: Palmitoyl-CoA => trans-Hexadec-2-enoyl-CoA. Palmitoyl-CoA + FAD <=> trans-Hexadec-2-enoyl-CoA + FADH2 (R01279, EC 1.3.8.7). Catalysed by acyl-CoA dehydrogenase: R50073_22120, R50073_32910.
Step 2: trans-Hexadec-2-enoyl-CoA <=> (S)-3-Hydroxyhexadecanoyl-CoA. (S)-3-Hydroxyhexadecanoyl-CoA <=> trans-Hexadec-2-enoyl-CoA + H2O (R04738, EC 4.2.1.17). Catalysed by 3-hydroxyacyl-CoA dehydrogenase / enoyl-CoA hydratase / 3-hydroxybutyryl-CoA epimerase: R50073_11770, R50073_12010; 3-hydroxyacyl-CoA dehydrogenase / enoyl-CoA hydratase / 3-hydroxybutyryl-CoA epimerase / enoyl-CoA isomerase: fadB_1 (R50073_25900), fadB_2 (R50073_30050), fadB_3 (R50073_37520).
Step 3: (S)-3-Hydroxyhexadecanoyl-CoA <=> 3-Oxopalmitoyl-CoA. (S)-3-Hydroxyhexadecanoyl-CoA + NAD+ <=> 3-Oxopalmitoyl-CoA + NADH + H+ (R04737, EC 1.1.1.35). Catalysed by 3-hydroxyacyl-CoA dehydrogenase / enoyl-CoA hydratase / 3-hydroxybutyryl-CoA epimerase: R50073_11770, R50073_12010; 3-hydroxyacyl-CoA dehydrogenase / enoyl-CoA hydratase / 3-hydroxybutyryl-CoA epimerase / enoyl-CoA isomerase: fadB_1, fadB_2, fadB_3; 3-hydroxyacyl-CoA dehydrogenase: R50073_42360.
Step 4: 3-Oxopalmitoyl-CoA <=> Tetradecanoyl-CoA + Acetyl-CoA. Tetradecanoyl-CoA + Acetyl-CoA <=> CoA + 3-Oxopalmitoyl-CoA (R03991, EC 2.3.1.16). Catalysed by acetyl-CoA acyltransferase: R50073_42920.
Step 5: Tetradecanoyl-CoA => trans-Tetradec-2-enoyl-CoA. Tetradecanoyl-CoA + FAD <=> trans-Tetradec-2-enoyl-CoA + FADH2 (R03990, EC 1.3.8.7). Catalysed by acyl-CoA dehydrogenase: R50073_22120, R50073_32910.
Step 6: trans-Tetradec-2-enoyl-CoA <=> (S)-3-Hydroxytetradecanoyl-CoA. (S)-3-Hydroxytetradecanoyl-CoA <=> trans-Tetradec-2-enoyl-CoA + H2O (R04740, EC 4.2.1.17). Catalysed by 3-hydroxyacyl-CoA dehydrogenase / enoyl-CoA hydratase / 3-hydroxybutyryl-CoA epimerase: R50073_11770, R50073_12010; 3-hydroxyacyl-CoA dehydrogenase / enoyl-CoA hydratase / 3-hydroxybutyryl-CoA epimerase / enoyl-CoA isomerase: fadB_1, fadB_2, fadB_3.
Step 7: (S)-3-Hydroxytetradecanoyl-CoA <=> 3-Oxotetradecanoyl-CoA. (S)-3-Hydroxytetradecanoyl-CoA + NAD+ <=> 3-Oxotetradecanoyl-CoA + NADH (R04739, EC 1.1.1.35). Catalysed by 3-hydroxyacyl-CoA dehydrogenase / enoyl-CoA hydratase / 3-hydroxybutyryl-CoA epimerase: R50073_11770, R50073_12010; 3-hydroxyacyl-CoA dehydrogenase / enoyl-CoA hydratase / 3-hydroxybutyryl-CoA epimerase / enoyl-CoA isomerase: fadB_1, fadB_2, fadB_3; 3-hydroxyacyl-CoA dehydrogenase: R50073_42360.
Step 8: 3-Oxotetradecanoyl-CoA <=> Lauroyl-CoA + Acetyl-CoA. Lauroyl-CoA + Acetyl-CoA <=> CoA + 3-Oxotetradecanoyl-CoA (R03858, EC 2.3.1.16). Catalysed by acetyl-CoA acyltransferase: R50073_42920.
Step 9: Lauroyl-CoA => 2-trans-Dodecenoyl-CoA. Lauroyl-CoA + FAD <=> 2-trans-Dodecenoyl-CoA + FADH2 (R03857, EC 1.3.8.7). Catalysed by acyl-CoA dehydrogenase: R50073_22120, R50073_32910.
Step 10: 2-trans-Dodecenoyl-CoA <=> (S)-3-Hydroxydodecanoyl-CoA. (S)-3-Hydroxydodecanoyl-CoA <=> 2-trans-Dodecenoyl-CoA + H2O (R04170, EC 4.2.1.17). Catalysed by 3-hydroxyacyl-CoA dehydrogenase / enoyl-CoA hydratase / 3-hydroxybutyryl-CoA epimerase: R50073_11770, R50073_12010; 3-hydroxyacyl-CoA dehydrogenase / enoyl-CoA hydratase / 3-hydroxybutyryl-CoA epimerase / enoyl-CoA isomerase: fadB_1, fadB_2, fadB_3.
Step 11: (S)-3-Hydroxydodecanoyl-CoA <=> 3-Oxododecanoyl-CoA. (S)-3-Hydroxydodecanoyl-CoA + NAD+ <=> 3-Oxododecanoyl-CoA + NADH + H+ (R04741, EC 1.1.1.35). Catalysed by 3-hydroxyacyl-CoA dehydrogenase / enoyl-CoA hydratase / 3-hydroxybutyryl-CoA epimerase: R50073_11770, R50073_12010; 3-hydroxyacyl-CoA dehydrogenase / enoyl-CoA hydratase / 3-hydroxybutyryl-CoA epimerase / enoyl-CoA isomerase: fadB_1, fadB_2, fadB_3; 3-hydroxyacyl-CoA dehydrogenase: R50073_42360.
Step 12: 3-Oxododecanoyl-CoA <=> Decanoyl-CoA + Acetyl-CoA. Decanoyl-CoA + Acetyl-CoA <=> CoA + 3-Oxododecanoyl-CoA (R04742, EC 2.3.1.16). Catalysed by acetyl-CoA acyltransferase: R50073_42920.
Step 13: Decanoyl-CoA => trans-Dec-2-enoyl-CoA. Decanoyl-CoA + FAD <=> trans-Dec-2-enoyl-CoA + FADH2 (R04754, EC 1.3.8.7). Catalysed by acyl-CoA dehydrogenase: R50073_22120, R50073_32910.
Step 14: trans-Dec-2-enoyl-CoA <=> (S)-Hydroxydecanoyl-CoA. (S)-Hydroxydecanoyl-CoA <=> trans-Dec-2-enoyl-CoA + H2O (R04744, EC 4.2.1.17). Catalysed by 3-hydroxyacyl-CoA dehydrogenase / enoyl-CoA hydratase / 3-hydroxybutyryl-CoA epimerase: R50073_11770, R50073_12010; 3-hydroxyacyl-CoA dehydrogenase / enoyl-CoA hydratase / 3-hydroxybutyryl-CoA epimerase / enoyl-CoA isomerase: fadB_1, fadB_2, fadB_3.
Step 15: (S)-Hydroxydecanoyl-CoA <=> 3-Oxodecanoyl-CoA. (S)-Hydroxydecanoyl-CoA + NAD+ <=> 3-Oxodecanoyl-CoA + NADH + H+ (R04743, EC 1.1.1.35). Catalysed by 3-hydroxyacyl-CoA dehydrogenase: R50073_42360.
Step 16: 3-Oxodecanoyl-CoA <=> Octanoyl-CoA + Acetyl-CoA. Octanoyl-CoA + Acetyl-CoA <=> CoA + 3-Oxodecanoyl-CoA (R03778, EC 2.3.1.16). Catalysed by acetyl-CoA acyltransferase: R50073_42920.
Step 17: Octanoyl-CoA => trans-Oct-2-enoyl-CoA. Octanoyl-CoA + FAD <=> trans-Oct-2-enoyl-CoA + FADH2 (R03777, EC 1.3.8.7). Catalysed by acyl-CoA dehydrogenase: R50073_22120, R50073_32910.
Step 18: trans-Oct-2-enoyl-CoA <=> (S)-3-Hydroxyoctanoyl-CoA. (S)-3-Hydroxyoctanoyl-CoA <=> trans-Oct-2-enoyl-CoA + H2O (R04746, EC 4.2.1.17). Catalysed by 3-hydroxyacyl-CoA dehydrogenase / enoyl-CoA hydratase / 3-hydroxybutyryl-CoA epimerase: R50073_11770, R50073_12010; 3-hydroxyacyl-CoA dehydrogenase / enoyl-CoA hydratase / 3-hydroxybutyryl-CoA epimerase / enoyl-CoA isomerase: fadB_1, fadB_2, fadB_3.
Step 19: (S)-3-Hydroxyoctanoyl-CoA <=> 3-Oxooctanoyl-CoA. (S)-3-Hydroxyoctanoyl-CoA + NAD+ <=> 3-Oxooctanoyl-CoA + NADH + H+ (R04745, EC 1.1.1.35). Catalysed by 3-hydroxyacyl-CoA dehydrogenase / enoyl-CoA hydratase / 3-hydroxybutyryl-CoA epimerase: R50073_11770, R50073_12010; 3-hydroxyacyl-CoA dehydrogenase / enoyl-CoA hydratase / 3-hydroxybutyryl-CoA epimerase / enoyl-CoA isomerase: fadB_1, fadB_2, fadB_3; 3-hydroxyacyl-CoA dehydrogenase: R50073_42360.
Step 20: 3-Oxooctanoyl-CoA <=> Hexanoyl-CoA + Acetyl-CoA. Hexanoyl-CoA + Acetyl-CoA <=> CoA + 3-Oxooctanoyl-CoA (R04747, EC 2.3.1.16). Catalysed by acetyl-CoA acyltransferase: R50073_42920.
Step 21: Hexanoyl-CoA => trans-Hex-2-enoyl-CoA. Hexanoyl-CoA + FAD <=> trans-Hex-2-enoyl-CoA + FADH2 (R04751, EC 1.3.8.7). Catalysed by acyl-CoA dehydrogenase: R50073_22120, R50073_32910.
Step 22: trans-Hex-2-enoyl-CoA <=> (S)-Hydroxyhexanoyl-CoA. (S)-Hydroxyhexanoyl-CoA <=> trans-Hex-2-enoyl-CoA + H2O (R04749, EC 4.2.1.17). Catalysed by 3-hydroxyacyl-CoA dehydrogenase / enoyl-CoA hydratase / 3-hydroxybutyryl-CoA epimerase: R50073_11770, R50073_12010; 3-hydroxyacyl-CoA dehydrogenase / enoyl-CoA hydratase / 3-hydroxybutyryl-CoA epimerase / enoyl-CoA isomerase: fadB_1, fadB_2, fadB_3.
Step 23: (S)-Hydroxyhexanoyl-CoA <=> 3-Oxohexanoyl-CoA. (S)-Hydroxyhexanoyl-CoA + NAD+ <=> 3-Oxohexanoyl-CoA + NADH + H+ (R04748, EC 1.1.1.35). Catalysed by 3-hydroxyacyl-CoA dehydrogenase / enoyl-CoA hydratase / 3-hydroxybutyryl-CoA epimerase: R50073_11770, R50073_12010; 3-hydroxyacyl-CoA dehydrogenase / enoyl-CoA hydratase / 3-hydroxybutyryl-CoA epimerase / enoyl-CoA isomerase: fadB_1, fadB_2, fadB_3; 3-hydroxyacyl-CoA dehydrogenase: R50073_42360.
Step 24: 3-Oxohexanoyl-CoA <=> Butanoyl-CoA + Acetyl-CoA. Acetyl-CoA + Butanoyl-CoA <=> CoA + 3-Oxohexanoyl-CoA (R01177, EC 2.3.1.16). Catalysed by acetyl-CoA acyltransferase: R50073_42920.
Step 25: Butanoyl-CoA => Crotonoyl-CoA. Butanoyl-CoA + FAD <=> FADH2 + Crotonoyl-CoA (R01175, EC 1.3.8.7). Catalysed by acyl-CoA dehydrogenase: R50073_22120, R50073_32910.
Step 26: Crotonoyl-CoA <=> (S)-3-Hydroxybutanoyl-CoA. (S)-3-Hydroxybutanoyl-CoA <=> Crotonoyl-CoA + H2O (R03026, EC 4.2.1.17). Catalysed by 3-hydroxyacyl-CoA dehydrogenase / enoyl-CoA hydratase / 3-hydroxybutyryl-CoA epimerase: R50073_11770, R50073_12010; 3-hydroxyacyl-CoA dehydrogenase / enoyl-CoA hydratase / 3-hydroxybutyryl-CoA epimerase / enoyl-CoA isomerase: fadB_1, fadB_2, fadB_3.
Step 27: (S)-3-Hydroxybutanoyl-CoA <=> Acetoacetyl-CoA. (S)-3-Hydroxybutanoyl-CoA + NAD+ <=> Acetoacetyl-CoA + NADH + H+ (R01975, EC 1.1.1.35). Catalysed by 3-hydroxyacyl-CoA dehydrogenase / enoyl-CoA hydratase / 3-hydroxybutyryl-CoA epimerase: R50073_11770, R50073_12010; 3-hydroxyacyl-CoA dehydrogenase / enoyl-CoA hydratase / 3-hydroxybutyryl-CoA epimerase / enoyl-CoA isomerase: fadB_1, fadB_2, fadB_3; 3-hydroxyacyl-CoA dehydrogenase: R50073_42360.
Step 28: Acetoacetyl-CoA <=> Acetyl-CoA. 2 Acetyl-CoA <=> CoA + Acetoacetyl-CoA (R00238, EC 2.3.1.16). Catalysed by acetyl-CoA acyltransferase: R50073_42920.

Further reactions:
  Hexadecanoic acid <=> Palmitoyl-CoA. ATP + Hexadecanoic acid + CoA <=> AMP + Palmitoyl-CoA + Diphosphate (R01280, EC 6.2.1.3). Catalysed by long-chain-fatty-acid---CoA ligase: R50073_46450, R50073_46880.
  (S)-3-Hydroxybutanoyl-CoA <=> (R)-3-Hydroxybutanoyl-CoA (R03276, EC 5.1.2.3). Catalysed by 3-hydroxyacyl-CoA dehydrogenase / enoyl-CoA hydratase / 3-hydroxybutyryl-CoA epimerase: R50073_11770, R50073_12010; 3-hydroxyacyl-CoA dehydrogenase / enoyl-CoA hydratase / 3-hydroxybutyryl-CoA epimerase / enoyl-CoA isomerase: fadB_1, fadB_2, fadB_3.
  Acyl-carrier protein + Long-chain fatty acid <=> Long-chain acyl-[acyl-carrier protein]. ATP + Long-chain fatty acid + Acyl-carrier protein <=> AMP + Diphosphate + Long-chain acyl-[acyl-carrier protein] (R01406, EC 6.2.1.20). Catalysed by acyl-[acyl-carrier-protein]-phospholipid O-acyltransferase / long-chain-fatty-acid--[acyl-carrier-protein] ligase: R50073_03280.
  Glutaryl-CoA => Crotonoyl-CoA. Glutaryl-CoA + FAD <=> FADH2 + Crotonoyl-CoA + CO2 (R02487, EC 1.3.8.6). Catalysed by glutaryl-CoA dehydrogenase: R50073_18480.
  cis,cis-3,6-Dodecadienoyl-CoA <=> trans,cis-Lauro-2,6-dienoyl-CoA (R04756, EC 5.3.3.8). Catalysed by 3-hydroxyacyl-CoA dehydrogenase / enoyl-CoA hydratase / 3-hydroxybutyryl-CoA epimerase / enoyl-CoA isomerase: fadB_1, fadB_2, fadB_3.
  Aldehyde <=> Fatty acid. Aldehyde + NAD+ + H2O <=> Fatty acid + NADH + H+ (R00631, EC 1.2.1.3). Catalysed by aldehyde dehydrogenase (NAD+): R50073_46130.

Modules complete in this genome:
  beta-Oxidation, acyl-CoA synthesis (M00086)
  beta-Oxidation (M00087)
